E_coli_KTE31_388739.3_draft (MGXlab/DNNGIOR): D-Alanine metabolism
Organism: Roseobacter sp. SK209-2-6
3 reactions and 4 genes.
The model file names no subsystems; reactions are grouped by the subsystem or pathway that their identifiers have in BiGG, VMH, KEGG or MetaCyc, so a group may be only a fragment of its pathway.

1. alanine racemase, EC 5.1.1.1
   L-Alanine ⇌ D-Alanine  (cytosol)
   Genes: fig|388739.3.peg.2937 or fig|388739.3.peg.3527

2. D-Alanine:2-oxoglutarate aminotransferase, EC 2.6.1.21
   D-Alanine + 2-Oxoglutarate ⇌ D-Glutamate + Pyruvate  (cytosol)
   Genes: fig|388739.3.peg.2007

3. D-AlanineD-Alanine ligase (ADP-forming), EC 6.3.2.4
   ATP + 2 D-Alanine → ADP + Phosphate + H+ + Ala-Ala  (cytosol)
   Genes: fig|388739.3.peg.4377

Genes: fig|388739.3.peg.2007, fig|388739.3.peg.2937, fig|388739.3.peg.3527, fig|388739.3.peg.4377